# Fatty acid elongation - Trichogramma pretiosum
KEGG pathway tpre00062
Organism: Trichogramma pretiosum (Eukaryotes > Animals > Insects > Hymenoptera)
Derived from the reference map by orthology, which does not show that the pathway is active here.
Class: Metabolism > Lipid metabolism

[Fatty acid elongation in mitochondria (module M00085, complete in this genome)]
(1) Acyl-CoA + Acetyl-CoA => 3-Oxoacyl-CoA. Acyl-CoA + Acetyl-CoA <=> CoA + 3-Oxoacyl-CoA (R00391, EC 2.3.1.16). Catalysed by acetyl-CoA acyltransferase 2: yip2 (106658325); acetyl-CoA acyltransferase: Mtpbeta (106654994).
(2) 3-Oxoacyl-CoA <=> (3S)-3-Hydroxyacyl-CoA. (3S)-3-Hydroxyacyl-CoA + NAD+ <=> 3-Oxoacyl-CoA + NADH + H+ (R01778, EC 1.1.1.211). Catalysed by enoyl-CoA hydratase / long-chain 3-hydroxyacyl-CoA dehydrogenase: Mtpalpha (106653983).
(3) (3S)-3-Hydroxyacyl-CoA <=> trans-2,3-Dehydroacyl-CoA. (3S)-3-Hydroxyacyl-CoA <=> trans-2,3-Dehydroacyl-CoA + H2O (R02685, EC 4.2.1.17). Catalysed by enoyl-CoA hydratase: Echs1 (106657884); enoyl-CoA hydratase / long-chain 3-hydroxyacyl-CoA dehydrogenase: Mtpalpha.
(4) trans-2,3-Dehydroacyl-CoA => Acyl-CoA. Acyl-CoA + NADP+ <=> trans-2,3-Dehydroacyl-CoA + NADPH + H+ (R07162, EC 1.3.1.38). Catalysed by mitochondrial enoyl-[acyl-carrier protein] reductase / trans-2-enoyl-CoA reductase: 106658939.
(5) From the substrate of step 1: Butanoyl-CoA + Acetyl-CoA => 3-Oxohexanoyl-CoA. Acetyl-CoA + Butanoyl-CoA <=> CoA + 3-Oxohexanoyl-CoA (R01177, EC 2.3.1.16). Catalysed by acetyl-CoA acyltransferase 2: yip2; acetyl-CoA acyltransferase: Mtpbeta.
(6) 3-Oxohexanoyl-CoA <=> (S)-Hydroxyhexanoyl-CoA. (S)-Hydroxyhexanoyl-CoA + NAD+ <=> 3-Oxohexanoyl-CoA + NADH + H+ (R04748, EC 1.1.1.211). Catalysed by enoyl-CoA hydratase / long-chain 3-hydroxyacyl-CoA dehydrogenase: Mtpalpha.
(7) (S)-Hydroxyhexanoyl-CoA <=> trans-Hex-2-enoyl-CoA. (S)-Hydroxyhexanoyl-CoA <=> trans-Hex-2-enoyl-CoA + H2O (R04749, EC 4.2.1.17). Catalysed by enoyl-CoA hydratase: Echs1; enoyl-CoA hydratase / long-chain 3-hydroxyacyl-CoA dehydrogenase: Mtpalpha.
(8) trans-Hex-2-enoyl-CoA => Hexanoyl-CoA. trans-Hex-2-enoyl-CoA + NADPH + H+ <=> Hexanoyl-CoA + NADP+ (R06985, EC 1.3.1.38). Catalysed by mitochondrial enoyl-[acyl-carrier protein] reductase / trans-2-enoyl-CoA reductase: 106658939.
(9) Hexanoyl-CoA + Acetyl-CoA => 3-Oxooctanoyl-CoA. Hexanoyl-CoA + Acetyl-CoA <=> CoA + 3-Oxooctanoyl-CoA (R04747, EC 2.3.1.16). Catalysed by acetyl-CoA acyltransferase 2: yip2; acetyl-CoA acyltransferase: Mtpbeta.
(10) 3-Oxooctanoyl-CoA <=> (S)-3-Hydroxyoctanoyl-CoA. (S)-3-Hydroxyoctanoyl-CoA + NAD+ <=> 3-Oxooctanoyl-CoA + NADH + H+ (R04745, EC 1.1.1.211). Catalysed by enoyl-CoA hydratase / long-chain 3-hydroxyacyl-CoA dehydrogenase: Mtpalpha.
(11) (S)-3-Hydroxyoctanoyl-CoA <=> trans-Oct-2-enoyl-CoA. (S)-3-Hydroxyoctanoyl-CoA <=> trans-Oct-2-enoyl-CoA + H2O (R04746, EC 4.2.1.17). Catalysed by enoyl-CoA hydratase: Echs1; enoyl-CoA hydratase / long-chain 3-hydroxyacyl-CoA dehydrogenase: Mtpalpha.
(12) trans-Oct-2-enoyl-CoA => Octanoyl-CoA. Octanoyl-CoA + NADP+ <=> trans-Oct-2-enoyl-CoA + NADPH + H+ (R03776, EC 1.3.1.38). Catalysed by mitochondrial enoyl-[acyl-carrier protein] reductase / trans-2-enoyl-CoA reductase: 106658939.
(13) Octanoyl-CoA + Acetyl-CoA => 3-Oxodecanoyl-CoA. Octanoyl-CoA + Acetyl-CoA <=> CoA + 3-Oxodecanoyl-CoA (R03778, EC 2.3.1.16). Catalysed by acetyl-CoA acyltransferase 2: yip2; acetyl-CoA acyltransferase: Mtpbeta.
(14) 3-Oxodecanoyl-CoA <=> (S)-Hydroxydecanoyl-CoA. (S)-Hydroxydecanoyl-CoA + NAD+ <=> 3-Oxodecanoyl-CoA + NADH + H+ (R04743, EC 1.1.1.211). Catalysed by enoyl-CoA hydratase / long-chain 3-hydroxyacyl-CoA dehydrogenase: Mtpalpha.
(15) (S)-Hydroxydecanoyl-CoA <=> trans-Dec-2-enoyl-CoA. (S)-Hydroxydecanoyl-CoA <=> trans-Dec-2-enoyl-CoA + H2O (R04744, EC 4.2.1.17). Catalysed by enoyl-CoA hydratase: Echs1; enoyl-CoA hydratase / long-chain 3-hydroxyacyl-CoA dehydrogenase: Mtpalpha.
(16) trans-Dec-2-enoyl-CoA => Decanoyl-CoA. Decanoyl-CoA + NADP+ <=> trans-Dec-2-enoyl-CoA + NADPH + H+ (R04753, EC 1.3.1.38). Catalysed by mitochondrial enoyl-[acyl-carrier protein] reductase / trans-2-enoyl-CoA reductase: 106658939.
(17) Decanoyl-CoA + Acetyl-CoA => 3-Oxododecanoyl-CoA. Decanoyl-CoA + Acetyl-CoA <=> CoA + 3-Oxododecanoyl-CoA (R04742, EC 2.3.1.16). Catalysed by acetyl-CoA acyltransferase 2: yip2; acetyl-CoA acyltransferase: Mtpbeta.
(18) 3-Oxododecanoyl-CoA <=> (S)-3-Hydroxydodecanoyl-CoA. (S)-3-Hydroxydodecanoyl-CoA + NAD+ <=> 3-Oxododecanoyl-CoA + NADH + H+ (R04741, EC 1.1.1.211). Catalysed by enoyl-CoA hydratase / long-chain 3-hydroxyacyl-CoA dehydrogenase: Mtpalpha.
(19) (S)-3-Hydroxydodecanoyl-CoA <=> 2-trans-Dodecenoyl-CoA. (S)-3-Hydroxydodecanoyl-CoA <=> 2-trans-Dodecenoyl-CoA + H2O (R04170, EC 4.2.1.17). Catalysed by enoyl-CoA hydratase: Echs1; enoyl-CoA hydratase / long-chain 3-hydroxyacyl-CoA dehydrogenase: Mtpalpha.
(20) 2-trans-Dodecenoyl-CoA => Lauroyl-CoA. Lauroyl-CoA + NADP+ <=> 2-trans-Dodecenoyl-CoA + NADPH + H+ (R03856, EC 1.3.1.38). Catalysed by mitochondrial enoyl-[acyl-carrier protein] reductase / trans-2-enoyl-CoA reductase: 106658939.
(21) Lauroyl-CoA + Acetyl-CoA => 3-Oxotetradecanoyl-CoA. Lauroyl-CoA + Acetyl-CoA <=> CoA + 3-Oxotetradecanoyl-CoA (R03858, EC 2.3.1.16). Catalysed by acetyl-CoA acyltransferase 2: yip2; acetyl-CoA acyltransferase: Mtpbeta.
(22) 3-Oxotetradecanoyl-CoA <=> (S)-3-Hydroxytetradecanoyl-CoA. (S)-3-Hydroxytetradecanoyl-CoA + NAD+ <=> 3-Oxotetradecanoyl-CoA + NADH (R04739, EC 1.1.1.211). Catalysed by enoyl-CoA hydratase / long-chain 3-hydroxyacyl-CoA dehydrogenase: Mtpalpha.
(23) (S)-3-Hydroxytetradecanoyl-CoA <=> trans-Tetradec-2-enoyl-CoA. (S)-3-Hydroxytetradecanoyl-CoA <=> trans-Tetradec-2-enoyl-CoA + H2O (R04740, EC 4.2.1.17). Catalysed by enoyl-CoA hydratase: Echs1; enoyl-CoA hydratase / long-chain 3-hydroxyacyl-CoA dehydrogenase: Mtpalpha.
(24) trans-Tetradec-2-enoyl-CoA => Tetradecanoyl-CoA. Tetradecanoyl-CoA + NADP+ <=> trans-Tetradec-2-enoyl-CoA + NADPH + H+ (R03989, EC 1.3.1.38). Catalysed by mitochondrial enoyl-[acyl-carrier protein] reductase / trans-2-enoyl-CoA reductase: 106658939.
(25) Tetradecanoyl-CoA + Acetyl-CoA => 3-Oxopalmitoyl-CoA. Tetradecanoyl-CoA + Acetyl-CoA <=> CoA + 3-Oxopalmitoyl-CoA (R03991, EC 2.3.1.16). Catalysed by acetyl-CoA acyltransferase 2: yip2; acetyl-CoA acyltransferase: Mtpbeta.
(26) 3-Oxopalmitoyl-CoA <=> (S)-3-Hydroxyhexadecanoyl-CoA. (S)-3-Hydroxyhexadecanoyl-CoA + NAD+ <=> 3-Oxopalmitoyl-CoA + NADH + H+ (R04737, EC 1.1.1.211). Catalysed by enoyl-CoA hydratase / long-chain 3-hydroxyacyl-CoA dehydrogenase: Mtpalpha.
(27) (S)-3-Hydroxyhexadecanoyl-CoA <=> trans-Hexadec-2-enoyl-CoA. (S)-3-Hydroxyhexadecanoyl-CoA <=> trans-Hexadec-2-enoyl-CoA + H2O (R04738, EC 4.2.1.17). Catalysed by enoyl-CoA hydratase: Echs1; enoyl-CoA hydratase / long-chain 3-hydroxyacyl-CoA dehydrogenase: Mtpalpha.
(28) trans-Hexadec-2-enoyl-CoA => Palmitoyl-CoA. Palmitoyl-CoA + NADP+ <=> trans-Hexadec-2-enoyl-CoA + NADPH + H+ (R01278, EC 1.3.1.38). Catalysed by mitochondrial enoyl-[acyl-carrier protein] reductase / trans-2-enoyl-CoA reductase: 106658939.

[Further reactions]
* Palmitoyl-CoA => Hexadecanoic acid. Palmitoyl-CoA + H2O <=> CoA + Hexadecanoic acid (R01274, EC 3.1.2.22). Catalysed by palmitoyl-protein thioesterase: Ppt2 (106655068), Ppt1 (106656502).
* Malonyl-CoA + Very-long-chain acyl-CoA => Very-long-chain 3-oxoacyl-CoA. Very-long-chain acyl-CoA + Malonyl-CoA <=> Very-long-chain 3-oxoacyl-CoA + CO2 + CoA (R10825, EC 2.3.1.199). Catalysed by elongation of very long chain fatty acids protein 1: 106656169; elongation of very long chain fatty acids protein 4: 106650861; elongation of very long chain fatty acids protein 7: Elovl7 (106658566), 106659351.
* Very-long-chain 3-oxoacyl-CoA => Very-long-chain (3R)-3-hydroxyacyl-CoA. Very-long-chain (3R)-3-hydroxyacyl-CoA + NADP+ <=> Very-long-chain 3-oxoacyl-CoA + NADPH + H+ (R10826, EC 1.1.1.330). Catalysed by 17beta-estradiol 17-dehydrogenase / very-long-chain 3-oxoacyl-CoA reductase: 106657293, 106657231.
* Very-long-chain (3R)-3-hydroxyacyl-CoA => Very-long-chain trans-2,3-dehydroacyl-CoA. Very-long-chain (3R)-3-hydroxyacyl-CoA <=> Very-long-chain trans-2,3-dehydroacyl-CoA + H2O (R10827, EC 4.2.1.134). Catalysed by very-long-chain (3R)-3-hydroxyacyl-CoA dehydratase: Hacd1 (106648553).
* Very-long-chain trans-2,3-dehydroacyl-CoA => Long-chain acyl-CoA. Very-long-chain acyl-CoA + NADP+ <=> Very-long-chain trans-2,3-dehydroacyl-CoA + NADPH + H+ (R10828, EC 1.3.1.93). Catalysed by very-long-chain enoyl-CoA reductase: Sc2 (106647989).

[Modules complete in this genome]
* Fatty acid elongation in endoplasmic reticulum (M00415)
* Fatty acid elongation in mitochondria (M00085)
